Organism: Ananas comosus
Source: MapMan bin assignment (PLAZA 5.0)

Ribosome biogenesis (291):
Aco000001, Aco000109, Aco000165, Aco000191, Aco000230, Aco000311, Aco000405, Aco000527, Aco000540, Aco000571, Aco000781, Aco001110, Aco001497, Aco001572, Aco001595, Aco001597, Aco001839, Aco001850, Aco001855, Aco001863, Aco001877, Aco001928, Aco002219, Aco002450, Aco002479,
Aco002495, Aco002774, Aco002876, Aco003085, Aco003148, Aco003207, Aco003796, Aco003820, Aco003992, Aco004436, Aco004554, Aco004620, Aco004659, Aco005050, Aco005127, Aco005187, Aco005233, Aco005241, Aco005300, Aco005302, Aco005723, Aco005725, Aco005772, Aco006003, Aco006262,
Aco006416, Aco006466, Aco006542, Aco006597, Aco006647, Aco006661, Aco006693, Aco006731, Aco006944, Aco007030, Aco007111, Aco007195, Aco007213, Aco007316, Aco007449, Aco007496, Aco007654, Aco007715, Aco007809, Aco007811, Aco007872, Aco008173, Aco008193, Aco008419, Aco008424,
Aco008443, Aco008701, Aco008793, Aco008829, Aco008963, Aco009048, Aco009062, Aco009289, Aco009305, Aco009554, Aco009643, Aco009932, Aco010121, Aco010126, Aco010148, Aco010150, Aco010155, Aco010197, Aco010411, Aco010416, Aco010582, Aco010989, Aco011284, Aco011389, Aco011696,
Aco012082, Aco012332, Aco012357, Aco012453, Aco012541, Aco012626, Aco012740, Aco012755, Aco012758, Aco012829, Aco013251, Aco013363, Aco013496, Aco013543, Aco013555, Aco013741, Aco013955, Aco014191, Aco014503, Aco014590, Aco014644, Aco015062, Aco015270, Aco015461, Aco015473,
Aco015510, Aco015512, Aco016001, Aco016093, Aco016128, Aco016136, Aco016567, Aco016731, Aco016736, Aco016885, Aco016899, Aco017024, Aco017063, Aco017106, Aco017204, Aco017353, Aco017402, Aco017490, Aco017652, Aco017667, Aco017797, Aco017828, Aco017920, Aco017958, Aco018160,
Aco018392, Aco018478, Aco018656, Aco018664, Aco019506, Aco019510, Aco019742, Aco019816, Aco019946, Aco020065, Aco020183, Aco020365, Aco020436, Aco021462, Aco021526, Aco021569, Aco021583, Aco022852, Aco022864, Aco023025, Aco023249, Aco023421, Aco023788, Aco025131, Aco025171,
Aco025510, Aco025643, Aco025738, Aco025897, Aco026142, Aco026180, Aco026405, Aco026501, Aco027576, Aco027689, Aco027744, Aco029319, Aco029480, Aco029551, Aco030359, Aco030837, Aco031237, Aco031375, Aco031387, Aco031702, Aco031867, LOC109703557, LOC109704311, LOC109705590, LOC109706931,
LOC109707245, LOC109707693, LOC109708180, LOC109708362, LOC109708912, LOC109708999, LOC109709027, LOC109709645, LOC109709792, LOC109710431, LOC109710541, LOC109710944, LOC109710977, LOC109711268, LOC109711586, LOC109711865, LOC109712055, LOC109712230, LOC109713402, LOC109713554, LOC109713591, LOC109713875, LOC109713932, LOC109713981, LOC109713986,
LOC109714157, LOC109714354, LOC109715284, LOC109715316, LOC109715450, LOC109715584, LOC109715593, LOC109715618, LOC109715862, LOC109716065, LOC109716980, LOC109717420, LOC109717661, LOC109717803, LOC109717808, LOC109717923, LOC109717942, LOC109718000, LOC109718100, LOC109718563, LOC109719252, LOC109719513, LOC109719789, LOC109719795, LOC109719829,
LOC109719832, LOC109719842, LOC109719853, LOC109719959, LOC109720051, LOC109720078, LOC109720137, LOC109720381, LOC109720729, LOC109720740, LOC109720760, LOC109720832, LOC109720927, LOC109721230, LOC109721420, LOC109721604, LOC109721940, LOC109722503, LOC109723073, LOC109723169, LOC109723617, LOC109723707, LOC109723894, LOC109723935, LOC109724247,
LOC109724425, LOC109724500, LOC109725113, LOC109725268, LOC109725363, LOC109725419, LOC109725615, LOC109726384, LOC109726474, LOC109726532, LOC109726952, LOC109727671, LOC109728207, LOC109728371, LOC109728784, LOC109728838

Aminoacyl-tRNA synthetase activities (58):
Aco000158 Aco002713 Aco003485 Aco003708 Aco006443 Aco006654 Aco009864 Aco010198 Aco012275 Aco012553 Aco013786 Aco013787 Aco017631 Aco017643 Aco018096 Aco018155 Aco018581 Aco018641 Aco019351 Aco020514 Aco020675 Aco020677 Aco020893 Aco021289 Aco021839
Aco023509 Aco023688 Aco025417 Aco025499 Aco025684 Aco026408 LOC109703581 LOC109704781 LOC109706105 LOC109706634 LOC109706793 LOC109708539 LOC109710151 LOC109710260 LOC109710524 LOC109711960 LOC109712494 LOC109712834 LOC109712913 LOC109715243 LOC109715291 LOC109715681 LOC109716482 LOC109718413 LOC109718821
LOC109719608 LOC109720396 LOC109722477 LOC109722964 LOC109725539 LOC109727341 LOC109728121 LOC109728306

MRNA quality control (32):
- Aco001427
- Aco002389
- Aco003348
- Aco004549
- Aco004802
- Aco005675
- Aco005938
- Aco007651
- Aco007961
- Aco008157
- Aco009159
- Aco009582
- Aco013182
- Aco013682
- Aco015542
- Aco021269
- Aco022302
- Aco023582
- Aco023586
- Aco026803
- Aco026895
- Aco027452
- Aco027453
- LOC109707203 (eukaryotic peptide chain release factor GTP-binding subunit ERF3A)
- LOC109709693 (E3 ubiquitin-protein ligase listerin)
- LOC109710131 (transcription factor 25)
- LOC109711476 (regulator of nonsense transcripts UPF2)
- LOC109714417 (protein mago nashi homolog)
- LOC109717509 (serine/threonine-protein kinase SMG1-like)
- LOC109721300 (uncharacterized LOC109721300)
- LOC109727946 (RNA-binding protein 8A)
- LOC109729055 (HBS1-like protein)

Translation initiation (51):
LOC109727068, LOC109727905, Aco005734, Aco006413, LOC109713098, LOC109722977, Aco009515, Aco006480, LOC109721823, Aco008052, Aco007419, Aco021103, Aco018670, LOC109724104, LOC109727323, LOC109712196, LOC109726799, LOC109725649, LOC109716274, LOC109707915, Aco003992, LOC109715901, LOC109723905, Aco018839, Aco003982,
LOC109725961, Aco016097, LOC109725517, Aco010794, LOC109725779, Aco023822, LOC109712927, Aco010783, Aco028076, Aco015120, Aco003243, LOC109713159, Aco000619, LOC109717456, LOC109710999, LOC109716332, LOC109724919, LOC109726622, Aco027115, Aco010162, Aco006968, LOC109728448, Aco013503, Aco029779, LOC109705253,
Aco004445

Translation elongation (28):
Aco001538 Aco002716 Aco003843 Aco004200 Aco004878 Aco005307 Aco006321 Aco006939 Aco008519 Aco008747 Aco008997 Aco011030 Aco016936 Aco023417 Aco025777 Aco028781 Aco029849 LOC109711518 LOC109712633 LOC109713167 LOC109713529 LOC109716456 LOC109717273 LOC109719922 LOC109722064
LOC109723045 LOC109725697 LOC109727727

Translation termination (1):
LOC109716387

Organelle machinery (146):
Aco000596, Aco002471, Aco002619, Aco003607, Aco003724, Aco004752, Aco005363, Aco005384, Aco006185, Aco007410, Aco007487, Aco007492, Aco008085, Aco008333, Aco008444, Aco008873, Aco009094, Aco010012, Aco010049, Aco010467, Aco010592, Aco011239, Aco011606, Aco012421, Aco012870,
Aco015892, Aco016793, Aco016797, Aco016798, Aco017553, Aco018329, Aco018400, Aco018916, Aco019122, Aco019157, Aco019169, Aco019172, Aco019180, Aco019565, Aco019776, Aco019959, Aco020202, Aco020223, Aco020259, Aco020798, Aco021186, Aco021401, Aco021784, Aco021881, Aco021894,
Aco021950, Aco021952, Aco022000, Aco022186, Aco022187, Aco022290, Aco022613, Aco022994, Aco023597, Aco023642, Aco024612, Aco024829, Aco025662, Aco025717, Aco025939, Aco025940, Aco025941, Aco026157, Aco026161, Aco026918, Aco027299, Aco027301, Aco027528, Aco027694, Aco028130,
Aco028613, Aco029054, Aco029785, Aco030928, Aco030973, Aco030994, Aco031095, Aco031279, Aco031409, LOC109706492, LOC109706773, LOC109706894, LOC109707462, LOC109708242, LOC109708599, LOC109709584, LOC109709771, LOC109710851, LOC109711006, LOC109711516, LOC109712083, LOC109712286, LOC109712687, LOC109713373, LOC109713657,
LOC109714509, LOC109714746, LOC109714905, LOC109715465, LOC109716008, LOC109716085, LOC109717658, LOC109718217, LOC109718607, LOC109718866, LOC109718932, LOC109719325, LOC109719505, LOC109719812, LOC109719845, LOC109719846, LOC109719909, LOC109720530, LOC109720788, LOC109721344, LOC109721779, LOC109722238, LOC109722378, LOC109723532, LOC109723677,
LOC109723850, LOC109723984, LOC109724239, LOC109724267, LOC109724290, LOC109724655, LOC109724947, LOC109725152, LOC109725171, LOC109725197, LOC109725922, LOC109726383, LOC109726827, LOC109727046, LOC109727716, LOC109727718, LOC109727798, LOC109728066, LOC109728248, LOC109728254, LOC109728884

MapMan bin: Protein biosynthesis
Identifier: 17
Child terms with annotated genes: Protein biosynthesis > ribosome biogenesis (291); Protein biosynthesis > aminoacyl-tRNA synthetase activities (58); Protein biosynthesis > mRNA quality control (32); Protein biosynthesis > translation initiation (51); Protein biosynthesis > translation elongation (28); Protein biosynthesis > translation termination (1); Protein biosynthesis > organelle machinery (146)
